ERBB2 Regulates Cell Motility

Organism: Sus scrofa
Source: Reactome R-SSC-6785631; GO: regulation of cell motility (GO:2000145)

Inferred computationally, by protein orthology, from the curated human pathway; names of forms and residue numbers follow that pathway's proteins.

Part of: Signaling by ERBB2

References, PMID: 20937854, 18955552, 18045866, 15156151

Steps in order:

Step 1. Phosphorylated ERBB2 heterodimers bind MEMO1
Equation: MEMO1 [cytosol] + p-ERBB2 heterodimers [plasma membrane] -> p-ERBB2 heterodimers:MEMO1 [plasma membrane]
Where:
  p-ERBB2 heterodimers = any of p-6Y-ERBB2 heterodimers, Autophosphorylated p-Y877-ERBB2 heterodimers
  p-6Y-ERBB2 heterodimers = any of EGF:p-6Y-EGFR:p-6Y,Y1112-ERBB2, NRG1/2:p-10Y-ERBB3:p-Y-ERBB2, NRGs/EGFLs:p-ERBB4:p-6Y-ERBB2
  EGF:p-6Y-EGFR:p-6Y,Y1112-ERBB2 = complex of EGF:p-6Y-EGFR, p-6Y,Y1112-ERBB2
  EGF:p-6Y-EGFR = complex of EGF(971-1023), p-6Y-EGFR
  p-6Y-EGFR: with O4'-phospho-L-tyrosine at 1016, O4'-phospho-L-tyrosine at 1069, O4'-phospho-L-tyrosine at 1092, O4'-phospho-L-tyrosine at 1110, O4'-phospho-L-tyrosine at 1172, O4'-phospho-L-tyrosine at 1197
  p-6Y,Y1112-ERBB2: with O4'-phospho-L-tyrosine at 1023, O4'-phospho-L-tyrosine at 1112, O4'-phospho-L-tyrosine at 1139, O4'-phospho-L-tyrosine at 1196, O4'-phospho-L-tyrosine at 1221, O4'-phospho-L-tyrosine at 1222, O4'-phospho-L-tyrosine at 1248
  NRG1/2:p-10Y-ERBB3:p-Y-ERBB2 = complex of NRG1/2:p-10Y-ERBB3, p-Y-ERBB2
  NRG1/2:p-10Y-ERBB3 = complex of NRG1/2, p-10Y-ERBB3-1
  NRG1/2 = any of NRG2, NRG1
  p-10Y-ERBB3-1: with O4'-phospho-L-tyrosine at 1328, O4'-phospho-L-tyrosine at 1054, O4'-phospho-L-tyrosine at 1197, O4'-phospho-L-tyrosine at 1199, O4'-phospho-L-tyrosine at 1222, O4'-phospho-L-tyrosine at 1224, O4'-phospho-L-tyrosine at 1260, O4'-phospho-L-tyrosine at 1262, O4'-phospho-L-tyrosine at 1276, O4'-phospho-L-tyrosine at 1289
  p-Y-ERBB2: with O4'-phospho-L-tyrosine
  NRGs/EGFLs:p-ERBB4:p-6Y-ERBB2 = any of NRGs/EGFLs:p-ERBB4cyt2:p-6Y-ERBB2, NRGs/EGFLs:p-ERBB4cyt1:p-6Y-ERBB2
  NRGs/EGFLs:p-ERBB4cyt2:p-6Y-ERBB2 = complex of NRGs/EGF-like ligands:p-ERBB4cyt2, p-6Y-ERBB2
  NRGs/EGF-like ligands:p-ERBB4cyt2 = complex of NRGs/EGF-like ligands, p-Y1172,Y1226-ERBB4 JM-A CYT-2 isoform
  NRGs/EGF-like ligands = any of EGF-like growth factors, NRG1/2/3/4
  EGF-like growth factors = any of BTC(32-111), EREG(63-108), HBEGF(63-148)
  NRG1/2/3/4 = any of NRG1, NRG2, NRG3
  p-Y1172,Y1226-ERBB4 JM-A CYT-2 isoform: with O4'-phospho-L-tyrosine at 1172, O4'-phospho-L-tyrosine at 1226
  p-6Y-ERBB2: with O4'-phospho-L-tyrosine at 1023, O4'-phospho-L-tyrosine at 1139, O4'-phospho-L-tyrosine at 1196, O4'-phospho-L-tyrosine at 1221, O4'-phospho-L-tyrosine at 1222, O4'-phospho-L-tyrosine at 1248
  NRGs/EGFLs:p-ERBB4cyt1:p-6Y-ERBB2 = complex of NRGs/EGF-like ligands:p-ERBB4cyt1, p-6Y-ERBB2
  NRGs/EGF-like ligands:p-ERBB4cyt1 = complex of NRGs/EGF-like ligands, p-ERBB4cyt1
  p-ERBB4cyt1 = any of p-Y1056,Y1188,Y1242-ERBB4 JM-A CYT-1 isoform, p-Y1046,Y1178,Y1232-ERBB4 JM-B CYT-1 isoform
  p-Y1056,Y1188,Y1242-ERBB4 JM-A CYT-1 isoform: with O4'-phospho-L-tyrosine at 1056, O4'-phospho-L-tyrosine at 1188, O4'-phospho-L-tyrosine at 1242
  p-Y1046,Y1178,Y1232-ERBB4 JM-B CYT-1 isoform: with O4'-phospho-L-tyrosine at 1046, O4'-phospho-L-tyrosine at 1178, O4'-phospho-L-tyrosine at 1232
  Autophosphorylated p-Y877-ERBB2 heterodimers = any of EGF:p-6Y-EGFR:p-7Y,Y1112-ERBB2, NRG1/2:p-10Y-ERBB3:p-Y,877-ERBB2, NRGs/EGFLs:p-ERBB4:p-7Y-ERBB2
  EGF:p-6Y-EGFR:p-7Y,Y1112-ERBB2 = complex of EGF:p-6Y-EGFR, p-7Y,Y1112-ERBB2
  p-7Y,Y1112-ERBB2: with O4'-phospho-L-tyrosine at 1023, O4'-phospho-L-tyrosine at 1112, O4'-phospho-L-tyrosine at 1139, O4'-phospho-L-tyrosine at 1196, O4'-phospho-L-tyrosine at 1221, O4'-phospho-L-tyrosine at 1222, O4'-phospho-L-tyrosine at 1248, O4'-phospho-L-tyrosine at 877
  NRG1/2:p-10Y-ERBB3:p-Y,877-ERBB2 = complex of NRG1/2:p-10Y-ERBB3, p-Y,Y877-ERBB2
  p-Y,Y877-ERBB2: with O4'-phospho-L-tyrosine, O4'-phospho-L-tyrosine at 877
  NRGs/EGFLs:p-ERBB4:p-7Y-ERBB2 = any of NRGs/EGFLs:p-ERBB4cyt1:p-7Y-ERBB2, NRGs/EGFLs:p-ERBB4cyt2:p-7Y-ERBB2
  NRGs/EGFLs:p-ERBB4cyt1:p-7Y-ERBB2 = complex of NRGs/EGF-like ligands:p-ERBB4cyt1, p-7Y-ERBB2
  p-7Y-ERBB2: with O4'-phospho-L-tyrosine at 1023, O4'-phospho-L-tyrosine at 1139, O4'-phospho-L-tyrosine at 1196, O4'-phospho-L-tyrosine at 1221, O4'-phospho-L-tyrosine at 1222, O4'-phospho-L-tyrosine at 1248, O4'-phospho-L-tyrosine at 877
  NRGs/EGFLs:p-ERBB4cyt2:p-7Y-ERBB2 = complex of NRGs/EGF-like ligands:p-ERBB4cyt2, p-7Y-ERBB2
  p-ERBB2 heterodimers:MEMO1 = complex of MEMO1, p-ERBB2 heterodimers
References, PMID: 20937854, 21840311, 18045866, 15156151
Follows, from another pathway: Trans-autophosphorylation of p-Y877-ERBB2 heterodimers (in Signaling by ERBB2); Trans-autophosphorylation of ERBB2 heterodimers (in Signaling by ERBB2)
Next: step 2

Step 2. MEMO1 binds RHOA:GTP:DIAPH1
Equation: RHOA:GTP:DIAPH1 + p-ERBB2 heterodimers:MEMO1 -> p-ERBB2 heterodimers:MEMO1:RHOA:GTP:DIAPH1
Compartment: plasma membrane
Where:
  RHOA:GTP:DIAPH1 = complex of DIAPH1, RHOA:GTP
  DIAPH1 (as a complex) = complex of 2 DIAPH1
  RHOA:GTP = complex of GTP, RHOA
  p-ERBB2 heterodimers:MEMO1:RHOA:GTP:DIAPH1 = complex of RHOA:GTP:DIAPH1, p-ERBB2 heterodimers:MEMO1
References, PMID: 20937854, 18955552, 15156151
Follows, from another pathway: DIAPH1 binds RHOA:GTP (in RHO GTPases Activate Formins)

Participating genes (14): BTC, DIAPH1, EGF, EGFR, ERBB2, ERBB3, ERBB4, EREG, HBEGF, MEMO1, NRG1, NRG2, NRG3, RHOA